Leukocyte-intrinsic Hippo pathway functions
Organism: Mus musculus. WikiPathways WP4542.
This pathway was inferred from Homo sapiens pathway WP4542.gpml (WP4542_r138771) with a 98.0% conversion rate.
Classified as: cancer; T cell; leukocyte; Hippo signaling pathway; immune response pathway

The Hippo signaling pathway can regulate T lymphocyte proliferation and survival, giving rise to implications for cancer and immunology.

Solid lines: direct interactions
Dotted lines: indirect (or not fully delineated) mechanisms

Steps of the pathway (the order is not curated; it follows the arrows of the diagram):
1. (Mst1, Stk3, Rassf5, Rac1, Knstrn, Fyb (Fyb1), Itgal) -> Itgal [leukocyte] (dashed line)
2. Itgal [intracellular vesicle] -> Itgal [leukocyte] (dashed line)
3. (Mst1 {P}, Stk3 {P}, Sav1 {P}) -> Itgal [leukocyte] (dashed line)
4. (Mst1 {P}, Stk3 {P}, Sav1 {P}) -> (Mob1a {P}, Ndrg1 {P}, Stk38l {P}) (dashed line)
5. (Mst1 {P}, Stk3 {P}, Sav1 {P}) -> (Lats1 {P}, Lats2 {P}, Mob1a {P})
6. (Mob1a {P}, Ndrg1 {P}, Stk38l {P}) -> (Fermt3, Itgal) (dashed line)
7. (Lats1 {P}, Lats2 {P}, Mob1a {P}) -> Itgal [leukocyte] (dashed line)
8. (Lats1 {P}, Lats2 {P}, Mob1a {P}) -| (Yap1 {P}, Ywhaq {P}, Wwtr1 {P})
9. (Yap1 {P}, Ywhaq {P}, Wwtr1 {P}) -> (Yap1, Wwtr1, Tead1, Tead2, Tead3, Tead4) (dashed line)
10. (Yap1, Wwtr1, Tead1, Tead2, Tead3, Tead4) -> Immune-related genes [nucleus]
11. (Yap1, Wwtr1, Tead1, Tead2, Tead3, Tead4) -| Prdm1 [nucleus] (dashed line)
12. Foxp3 [nucleus] -> T.reg Phenotype [nucleus]

Also drawn, without a connecting line: Rab13 [intracellular vesicle]; Mst1 [intracellular vesicle]; Stk3 [intracellular vesicle]; Fermt3 [leukocyte]; Itgal [leukocyte]

Gene products (35): Yap1, Ywhaq, Wwtr1, Lats1, Lats2, Mob1a, Mst1, Stk3, Sav1, Ndrg1, Stk38l, Foxo6, Foxo4, Foxo1, Foxo3, Foxp3, Tead1, Rassf5, Rac1, Fermt3, Knstrn, Fyb1, Rab13, Prdm1, Rap1a, Rhoa, Ccr7, Cd19, Mir21a, Lpl, Mapk14, Itgal, Tead2, Tead3, Tead4

Linked pathways: Lymphocyte motility, migration, thymic egress
Diagram labels: Intracellular vesicle; Leukocyte; Nucleus
References:
- Taha Z et al. (2018) The Hippo Pathway: Immunity and Cancer. Cancers (Basel). PMID 29597279